Phylloquinone biosynthesis

Organism: Phyllostachys edulis
Source: Plant Reactome R-PED-1119498; GO: phylloquinone biosynthetic process (GO:0042372)

Inferred computationally, by protein orthology, from the curated rice pathway; names of forms and residue numbers follow that pathway's proteins.

Part of: Cofactor biosyntheses

Steps:

Reaction 1: isochorismate synthase, plastid
Inputs: CRSM
Outputs: isochorismate
Location: plastid stroma
Catalyst: PH01002135G0320, isochorismate synthase activity (EC 5.4.4.2)
Where:
  CRSM = chorismic acid
  isochorismate = isochorismic acid

Genes (1): PH01002135G0320